Trehalose biosynthesis in Rhizobium subbaraonis

Class: Glycan biosynthesis. Proteins placed by automatic annotation (unreviewed entries).

Other members. Genes: SAMN05892877_12931 (A0A285V0F8)
